Minicystis-rosea (paromita98/RECONSTRUCTION-OF-GENOME-SCALE-METABOLIC-MODEL): poly(ribitol phosphate) wall teichoic acid biosynthesis I (B. subtilis)
Organism: Minicystis rosea
4 reactions and 8 genes.

1. ATP phosphohydrolase (protein-secreting), EC 7.1.2.2, 3.6.3.14
   H2O + ATP → H+ + ADP + Phosphate  (cytosol)
   Genes: NZ_CP016211_1_11247843_11249516 or NZ_CP016211_1_10067800_10068834 or NZ_CP016211_1_12942304_12941300 or NZ_CP016211_1_139702_138959 or NZ_CP016211_1_3291309_3293051 or NZ_CP016211_1_5379507_5378080 or NZ_CP016211_1_9443324_9441858
   KEGG R00086; MetaNetX MNXR96131

2. UDP-N-acetyl-D-glucosamine 2-epimerase, EC 5.1.3.14
   H2O + UDP-N-acetylglucosamine → UDP + N-Acetyl-D-mannosamine  (cytosol)
   Genes: NZ_CP016211_1_14647292_14648353
   KEGG R00414; MetaNetX MNXR105025

3. UDP-N-acetyl-D-glucosamine 2-epimerase, EC 5.1.3.14
   UDP-N-acetylglucosamine ⇌ UDP-N-acetyl-D-mannosamine  (cytosol)
   Genes: NZ_CP016211_1_14647292_14648353
   MetaNetX MNXR105024

4. N-acetyl-D-mannosamine N-acetylmannosaminohydrolase, EC 5.1.3.14
   H2O + UDP-N-acetyl-D-mannosamine → UDP + N-Acetyl-D-mannosamine  (cytosol)
   Genes: NZ_CP016211_1_14647292_14648353
   MetaNetX MNXR107680